UMP biosynthesis via de novo pathway in Tieghemostelium lacteum

Class: Pyrimidine metabolism. Proteins placed by automatic annotation (unreviewed entries).

Sub-pathway: (S)-dihydroorotate from bicarbonate
Step 2 of 3: aspartate carbamoyltransferase (EC 2.1.3.2); carbamoyl-phosphate synthase (glutamine-hydrolyzing) (EC 6.3.5.5); dihydroorotase (EC 3.5.2.3); carbamoyl-phosphate synthase (ammonia) (EC 6.3.4.16); glutaminase (EC 3.5.1.2). Genes: DLAC_04015 (A0A151ZS16)
  carbamoyl phosphate + L-aspartate = N-carbamoyl-L-aspartate + phosphate + H(+) [RHEA:20013]
  hydrogencarbonate + L-glutamine + 2 ATP + H2O = carbamoyl phosphate + L-glutamate + 2 ADP + phosphate + 2 H(+) [RHEA:18633]
  (S)-dihydroorotate + H2O = N-carbamoyl-L-aspartate + H(+) [RHEA:24296]
  hydrogencarbonate + NH4(+) + 2 ATP = carbamoyl phosphate + 2 ADP + phosphate + 2 H(+) [RHEA:18029]
  L-glutamine + H2O = L-glutamate + NH4(+) [RHEA:15889]

Not placed at a step:
Other members. Genes: DLAC_04948 (A0A151ZI34)
